Organism: Beta vulgaris subsp. vulgaris
Source: MapMan bin assignment (MapMan store resource 534)

Biotin subunit (1):
bv8_188840_mkmm

Biotin carboxyl carrier subunit (2):
bv1_009400_oapf, bv5_121270_nqmq

Regulatory subunit (2):
bv2_044520_mgez, bv9_219900_mswk

MapMan bin: Lipid metabolism > fatty acid metabolism > acetyl-CoA carboxylation > polymeric acetyl-CoA carboxylase complex > BC-BCCP-BADC subcomplex
Identifier: 5.1.3.2.3
Parent bin: Lipid metabolism > fatty acid metabolism > acetyl-CoA carboxylation > polymeric acetyl-CoA carboxylase complex
Child terms with annotated genes: Lipid metabolism > fatty acid metabolism > acetyl-CoA carboxylation > polymeric acetyl-CoA carboxylase complex > BC-BCCP-BADC subcomplex > biotin carboxylase subunit (BC) (1); Lipid metabolism > fatty acid metabolism > acetyl-CoA carboxylation > polymeric acetyl-CoA carboxylase complex > BC-BCCP-BADC subcomplex > biotin carboxyl carrier subunit (BCCP) (2); Lipid metabolism > fatty acid metabolism > acetyl-CoA carboxylation > polymeric acetyl-CoA carboxylase complex > BC-BCCP-BADC subcomplex > regulatory subunit (BADC) (2)
